Sulfur metabolism - Phytobacter diazotrophicus
KEGG pathway pdz00920
Organism: Phytobacter diazotrophicus (Prokaryotes > Bacteria > Enterobacteria > Phytobacter)
Derived from the reference map by orthology, which does not show that the pathway is active here.
Class: Metabolism > Energy metabolism

[Assimilatory sulfate reduction, sulfate => H2S (module M00176, complete in this genome)]
1. Sulfate <=> Adenylyl sulfate. ATP + Sulfate <=> Diphosphate + Adenylyl sulfate (R00529, EC 2.7.7.4). Catalysed by sulfate adenylyltransferase subunit 1: cysN (HHA33_07425); sulfate adenylyltransferase subunit 2: cysD (HHA33_07420).
2. Adenylyl sulfate => 3'-Phosphoadenylyl sulfate. ATP + Adenylyl sulfate <=> ADP + 3'-Phosphoadenylyl sulfate (R00509, EC 2.7.1.25). Catalysed by adenylylsulfate kinase: cysC (HHA33_07430).
3. 3'-Phosphoadenylyl sulfate => Sulfite. Thioredoxin + 3'-Phosphoadenylyl sulfate <=> Thioredoxin disulfide + Sulfite + Adenosine 3',5'-bisphosphate (R02021, EC 1.8.4.8). Catalysed by phosphoadenosine phosphosulfate reductase: cysH (HHA33_07400).
4. Sulfite <=> Hydrogen sulfide. Hydrogen sulfide + 3 NADP+ + 3 H2O <=> Sulfite + 3 NADPH + 3 H+ (R00858, EC 1.8.1.2). Catalysed by sulfite reductase (NADPH) flavoprotein alpha-component: cysJ (HHA33_07390); sulfite reductase (NADPH) hemoprotein beta-component: cysI (HHA33_07395).

[Cysteine biosynthesis, serine => cysteine (module M00021, complete in this genome)]
1. L-Serine => O-Acetyl-L-serine. L-Serine + Acetyl-CoA <=> O-Acetyl-L-serine + CoA (R00586, EC 2.3.1.30). Catalysed by serine O-acetyltransferase: cysE (HHA33_02890).
2. O-Acetyl-L-serine + Hydrogen sulfide => L-Cysteine. O-Acetyl-L-serine + Hydrogen sulfide <=> L-Cysteine + Acetate (R00897, EC 2.5.1.47). Catalysed by cysteine synthase: cysK (HHA33_09290).

[Further reactions]
* 3'-Phosphoadenylyl sulfate => Adenylyl sulfate. 3'-Phosphoadenylyl sulfate + H2O <=> Adenylyl sulfate + Orthophosphate (R00508, EC 3.1.3.7). Catalysed by 3'(2'), 5'-bisphosphate nucleotidase: cysQ (HHA33_25380).
* O-Succinyl-L-homoserine + Hydrogen sulfide => Succinate + L-Homocysteine. O-Succinyl-L-homoserine + Hydrogen sulfide <=> L-Homocysteine + Succinate (R01288, EC 2.5.1.48). Catalysed by cystathionine gamma-synthase: metB (HHA33_01550).
* Dimethyl sulfoxide => Dimethyl sulfide. Dimethyl sulfide + Menaquinone + H2O <=> Dimethyl sulfoxide + Menaquinol (R09501, EC 1.8.5.3). Catalysed by anaerobic dimethyl sulfoxide reductase subunit A: dmsA (HHA33_19150); anaerobic dimethyl sulfoxide reductase subunit B: dmsB (HHA33_14130), dmsB (HHA33_19145); anaerobic dimethyl sulfoxide reductase subunit C: HHA33_19140.
* Thiosulfate => Sulfite. Thiosulfate + Cyanide ion <=> Sulfite + Thiocyanate (R01931, EC 2.8.1.1). Catalysed by thiosulfate/3-mercaptopyruvate sulfurtransferase: sseA (HHA33_08605); thiosulfate sulfurtransferase: glpE (HHA33_04080); thiosulfate sulfurtransferase: pspE (HHA33_14495).
* Tetrathionate => Thiosulfate. Tetrathionate + 2 e- <=> 2 Thiosulfate (R10150). Catalysed by tetrathionate reductase subunit A: ttrA (HHA33_09715); tetrathionate reductase subunit B: ttrB (HHA33_09705); tetrathionate reductase subunit C: ttrC (HHA33_09710).
* L-Homoserine => O-Succinyl-L-homoserine. Succinyl-CoA + L-Homoserine <=> CoA + O-Succinyl-L-homoserine (R01777, EC 2.3.1.46). Catalysed by homoserine O-succinyltransferase/O-acetyltransferase: metA (HHA33_00675).
* Alkanesulfonate => Sulfite. Alkanesulfonate + Reduced FMN + Oxygen <=> Aldehyde + FMN + Sulfite + H2O (R07210, EC 1.14.14.5). Catalysed by FMN reductase: ssuE (HHA33_18945).
* Methanesulfonic acid => Sulfite. Methanesulfonic acid + Reduced FMN + Oxygen <=> FMN + Sulfite + H2O + Formaldehyde (R10206, EC 1.14.14.34, 1.14.14.5). Catalysed by FMN reductase: ssuE.

[Other genes on the map]
* HHA33_09245: sulfate ABC transporter substrate-binding protein [K02048]
* HHA33_01685: sulfate ABC transporter substrate-binding protein [K23163]
* cysT (HHA33_09250): sulfate/thiosulfate ABC transporter permease CysT [K02046]
* cysW (HHA33_09255): sulfate/thiosulfate ABC transporter permease CysW [K02047]
* cysA (HHA33_09260): sulfate/thiosulfate ABC transporter ATP-binding protein CysA [K02045; EC 7.3.2.3]
* HHA33_25555: ABC transporter substrate-binding protein [K15551]
* HHA33_25550: ABC transporter permease [K15552]
* HHA33_21000: ABC transporter substrate-binding protein [K15553]
* HHA33_20990: ABC transporter permease [K15554]
* HHA33_20995: ABC transporter ATP-binding protein [K15555; EC 7.6.2.14]

[Modules complete in this genome]
* Cysteine biosynthesis, serine => cysteine (M00021)
* Assimilatory sulfate reduction, sulfate => H2S (M00176)
